UMP biosynthesis via salvage pathway in Trichinella nelsoni

Class: Pyrimidine metabolism. Proteins placed by automatic annotation (unreviewed entries).

Sub-pathway: UMP from uridine
Step 1 of 1: uridine/cytidine kinase (EC 2.7.1.48). Genes: Uckl1 (T07_4723, A0A0V0S891)
  uridine + ATP = UMP + ADP + H(+) [RHEA:16825]
  cytidine + ATP = CMP + ADP + H(+) [RHEA:24674]
Step 1 of 1: uridine/cytidine kinase (EC 2.7.1.48). Genes: uck2b (T07_13517, A0A0V0RR33)
  cytidine + ATP = CMP + ADP + H(+) [RHEA:24674]
  uridine + ATP = UMP + ADP + H(+) [RHEA:16825]
